LPS lipid A biosynthesis in Anaerolinea thermophila UNI-1

Class: Bacterial outer membrane biogenesis. Proteins placed by automatic annotation (unreviewed entries).

Member: UDP-N-acetylglucosamine diphosphorylase (EC 2.7.7.23); glucosamine-1-phosphate N-acetyltransferase (EC 2.3.1.157). Genes: glmU (ANT_08650, E8N385)
  N-acetyl-alpha-D-glucosamine 1-phosphate + UTP + H(+) = UDP-N-acetyl-alpha-D-glucosamine + diphosphate [RHEA:13509]
  alpha-D-glucosamine 1-phosphate + acetyl-CoA = N-acetyl-alpha-D-glucosamine 1-phosphate + CoA + H(+) [RHEA:13725]
